Lycopene biosynthesis in Spirodela intermedia

Class: Carotenoid biosynthesis. Proteins placed by automatic annotation (unreviewed entries).

Member: 15-cis-phytoene desaturase (EC 1.3.5.5). Genes: SI8410_09011836 (A0A7I8KVP4)
  2 a plastoquinone + 15-cis-phytoene = 9,9',15-tri-cis-zeta-carotene + 2 a plastoquinol [RHEA:30287]
Member: 9,9'-di-cis-zeta-carotene desaturase (EC 1.3.5.6). Genes: SI8410_04006062 (A0A7I8KCH0)
  9,9'-di-cis-zeta-carotene + 2 a quinone = 7,7',9,9'-tetra-cis-lycopene + 2 a quinol [RHEA:30955]
Member: prolycopene isomerase (EC 5.2.1.13). Genes: SI8410_04005386 (A0A7I8KCM0)
  7,7',9,9'-tetra-cis-lycopene = all-trans-lycopene [RHEA:30971]
